One subsystem of EMBL GEMs Amycolatopsis nigrescens CSC17Ta 90, a genome-scale metabolic model of Amycolatopsis nigrescens CSC17Ta 90: 10 reactions and 10 genes.
The model file names no subsystems; reactions are grouped by the subsystem or pathway that their identifiers have in BiGG, VMH, KEGG or MetaCyc, so a group may be only a fragment of its pathway.

reaction | equation | compartment | EC | gene rule | PMID
Agmatine deaminase | Agmatine + H2O → H+ + Ammonium + N-Carbamoylputrescine | cytosol | 3.5.3.12 | WP_040406263.1 | -
N-carbamoylputrescine amidohydrolase | 2 H+ + 2 H2O + N-Carbamoylputrescine → Bicarbonate + Ammonium + Putrescine | cytosol | - | WP_020666221.1 | -
Allantoinase | Allantoin + H2O → Allantoate + H+ | cytosol | 3.5.2.5 | WP_020667427.1 or WP_026360981.1 | -
GLYCL 2 | CO2 + 5,10-Methylenetetrahydrofolate + NADH + Ammonium → Glycine + NAD+ + 5,6,7,8-Tetrahydrofolate | cytosol | 2.1.2.10 | WP_020666671.1 | -
Carboxylic acid dissociation | CO2 + H2O ⇌ Carbonic acid | cytosol | - | WP_020671494.1 or WP_040405942.1 | -
Nitric oxide dioxygenase | NADH + 2 Nitric oxide + 2 O2 → H+ + NAD+ + 2 Nitrate | cytosol | 1.14.12.17 | WP_020671369.1 or WP_040405790.1 | -
Ferredoxin-nitrate reductase | 2 H+ + Nitrate + 2 Reduced ferredoxin → H2O + Nitrite + 2 Oxidized ferredoxin | cytosol | 1.7.7.2 | WP_020672271.1 | -
Nitric oxide dioxygenase | NADPH + 2 Nitric oxide + 2 O2 → H+ + NADP+ + 2 Nitrate | cytosol | 1.14.12.17 | WP_020671369.1 or WP_040405790.1 | -
Nitrite Reductase (Ubiquinole-8, periplasm) | 3 Ubiquinol-8 [cytosol] + 2 H+ [periplasm] + Nitrite [periplasm] → 3 Ubiquinone-8 [cytosol] + 2 H2O [periplasm] + Ammonium [periplasm] | several | - | - | -
Ureidoglycolate hydrolase | 2 H+ + H2O + (-)-Ureidoglycolate → CO2 + Glyoxylate + 2 Ammonium | cytosol | 3.5.3.19 | - | -

Genes: WP_040406263.1, WP_020667427.1, WP_026360981.1, WP_020666221.1, WP_020666671.1, WP_020671494.1, WP_040405942.1, WP_020672271.1, WP_020671369.1, WP_040405790.1

Subsystem: Nitrogen metabolism